Pathway: Huntington disease - Sorex araneus (European shrew)
KEGG pathway sara05016
Organism: Sorex araneus (European shrew) (Eukaryotes > Animals > Mammals > Eulipotyphla)
Projected from a reference pathway through KEGG orthologs, so not all of it need apply to this organism.
Class: Human Diseases > Neurodegenerative disease

## Interactions and regulation (reference wiring, genes placed by orthology)
- Key: -> activation, -| inhibition, => induced expression, =| repressed expression, --- binding, -+- dissociation, ..> indirect effect, -/- lost interaction, ... state change.
- HTT -/- REST
- the complex of REST + RCOR1 + SIN3A + HDAC2/HDAC1/101538240 [HDAC1_2] =| BDNF
- HTT -/- the complex of CLTA group (CLTA, CLTB, CLTCL1, CLTC) + AP2A1 group (AP2A1, AP2A2, AP2B1, AP2M1, AP2S1) + HIP1
- HTT -> MAPK10/MAPK8/MAPK9
- MAPK10/MAPK8/MAPK9 -| KIF5C group (KIF5C, KIF5B, KIF5A, KLC3, KLC1, KLC4, KLC2) (phosphorylation)
- HTT -/- HIP1
- the complex of HIP1 + IFT57 + CASP8 -> CASP3
- the complex of CREB1 group (CREB1, CREB3L3, CREB3L1, CREB3, CREB3L4, CREB3L2, CREB5) + HTT + TAF4B/TAF4 -/- PPARGC1A
- PPARGC1A -/- TFAM; NRF1; SOD1; SOD2; GPX3 group (GPX3, GPX6, GPX1, GPX8, GPX2, GPX7)
- HTT -| STX1A
- STX1A -| CACNA1B
- the complex of HTT + TP53 => BAX; BBC3
- L-Glutamate -> GRM5; GRIN1/GRIN2B; GRIA1 group (GRIA1, GRIA2, GRIA3, GRIA4)
- GRM5 -> GNAQ
- GNAQ -> PLCB4 group (PLCB4, PLCB1, PLCB2, PLCB3)
- PLCB4 group -> D-myo-Inositol 1,4,5-trisphosphate
- D-myo-Inositol 1,4,5-trisphosphate -> ITPR1
- DLG4 -> GRIN1/GRIN2B
- Calcium cation -> TGM2
- HTT -> ITPR1
- HTT -| SDHA group (SDHA, SDHB, SDHC, SDHD); 101555430 [UQCRFS1] group (101555430 [UQCRFS1], 101555423 [CYC1], 101548951 [QCR1], 101544373 [QCR2], 101545563 [QCR2], 101545363 [QCR6], 101558821 [QCR7], 101540389 [QCR8], 101553451 [QCR9], 101539972 [QCR10])
- HTT -| KCNJ10 (indirect effect)
- the complex of ERN1 + TRAF2 -> MAP3K5
- MAP3K5 -> MAP2K7
- MAP2K7 -> MAPK10/MAPK8/MAPK9 (phosphorylation)
- HTT -> MAP3K10
- HTT -| the complex of PSMA6 group (PSMA6, PSMA2, PSMA4, PSMA8, PSMA7, PSMA5, PSMA1, PSMA3, PSMB6, PSMB7, PSMB3, PSMB2, PSMB5, PSMB1, PSMB4, 101552218 [PSMA3], 101556230 [PSMB7]) + PSMC2 group (PSMC2, PSMC1, PSMC4, PSMC6, PSMC3, PSMC5, PSMD2, PSMD1, PSMD3, PSMD9, PSMD12, PSMD11, PSMD6, PSMD7, PSMD13, PSMD4, PSMD14, PSMD8, ADRM1, 101550826 [PSMC4], 101559116 [PSMC5], 105943520 [PSMD3], 101543824 [PSMD4])
- MAP3K10 -> MAP2K7 (phosphorylation)
- 101538879 [CYC] group (101538879 [CYC], 101543860 [CYC], 101549686 [CYC], 101558408 [CYC]) -> CASP9
- CASP9 -> CASP3
- APAF1 -> CASP9
- MTOR -| the complex of ULK1/ULK2 + ATG13 + RB1CC1 + ATG101 (phosphorylation)
- AMBRA1 -> BECN2/BECN1 (phosphorylation)
- HTT -| BECN2/BECN1
- ATG2B/ATG2A --- WIPI2/101536838 [WIPI1_2]
- RB1CC1 -> the complex of BECN2/BECN1 + PIK3R4 + NRBF2 + PIK3C3 + ATG14 (phosphorylation)
- the complex of BECN2/BECN1 + PIK3R4 + NRBF2 + PIK3C3 + ATG14 -> 1-Phosphatidyl-1D-myo-inositol 3-phosphate
- 1-Phosphatidyl-1D-myo-inositol 3-phosphate -> WIPI2/101536838 [WIPI1_2]

## Genes
- SDHA (101551181): succinate dehydrogenase [ubiquinone] flavoprotein subunit, mitochondrial [K00234; EC 1.3.5.1]
- SDHB (101554907): succinate dehydrogenase [ubiquinone] iron-sulfur subunit, mitochondrial [K00235; EC 1.3.5.1]
- SDHC (101554761): succinate dehydrogenase cytochrome b560 subunit, mitochondrial [K00236]
- SDHD (101538333): succinate dehydrogenase [ubiquinone] cytochrome b small subunit, mitochondrial isoform X1 [K00237]
- 101555430: cytochrome b-c1 complex subunit Rieske, mitochondrial [K00411; EC 7.1.1.8]
- 101555423: cytochrome c1, heme protein, mitochondrial [K00413]
- 101548951: cytochrome b-c1 complex subunit 1, mitochondrial [K00414]
- 101544373: LOW QUALITY PROTEIN: cytochrome b-c1 complex subunit 2, mitochondrial-like [K00415]
- 101545563: cytochrome b-c1 complex subunit 2, mitochondrial [K00415]
- 101545363: cytochrome b-c1 complex subunit 6, mitochondrial [K00416]
- 101558821: cytochrome b-c1 complex subunit 7 [K00417]
- 101540389: cytochrome b-c1 complex subunit 8 [K00418]
- 101553451: cytochrome b-c1 complex subunit 9 [K00419]
- 101539972: cytochrome b-c1 complex subunit 10 [K00420]
- GPX3 (101537473): glutathione peroxidase [K00432; EC 1.11.1.9]
- GPX6 (101537693): glutathione peroxidase [K00432; EC 1.11.1.9]
- GPX1 (101544451): glutathione peroxidase [K00432; EC 1.11.1.9]
- GPX8 (101549186): glutathione peroxidase [K00432; EC 1.11.1.9]
- GPX2 (101555739): glutathione peroxidase [K00432; EC 1.11.1.9]
- GPX7 (101558057): glutathione peroxidase [K00432; EC 1.11.1.9]
- PIK3C3 (101554294): phosphatidylinositol 3-kinase catalytic subunit type 3 [K00914; EC 2.7.1.137]
- APAF1 (101537432): apoptotic protease-activating factor 1 [K02084]
- ATP5PB (101553732): ATP synthase F(0) complex subunit B1, mitochondrial [K02127]
- ATP5MC3 (101540173): ATP synthase F(0) complex subunit C3, mitochondrial [K02128]
- 101546618: LOW QUALITY PROTEIN: ATP synthase F(0) complex subunit C2, mitochondrial-like [K02128]
- ATP5MC2 (101547279): ATP synthase F(0) complex subunit C2, mitochondrial [K02128]
- ATP5MC1 (101552989): ATP synthase F(0) complex subunit C1, mitochondrial [K02128]
- ATP5PF (101543863): ATP synthase-coupling factor 6, mitochondrial [K02131]
- 101538160: LOW QUALITY PROTEIN: ATP synthase subunit alpha, mitochondrial-like [K02132]
- ATP5F1A (101539577): ATP synthase subunit alpha, mitochondrial isoform X1 [K02132]
- 101544645: LOW QUALITY PROTEIN: ATP synthase subunit alpha, mitochondrial-like [K02132]
- ATP5F1B (101550289): ATP synthase subunit beta, mitochondrial [K02133; EC 7.1.2.2]
- ATP5F1D (101538919): ATP synthase subunit delta, mitochondrial [K02134]
- ATP5F1C (101554727): ATP synthase subunit gamma, mitochondrial isoform X1 [K02136]
- 101543369: ATP synthase subunit O, mitochondrial-like [K02137]
- ATP5PO (101557303): ATP synthase subunit O, mitochondrial [K02137]
- ATP5PD (101544721): ATP synthase subunit d, mitochondrial isoform X1 [K02138]
- BAX (101540951): apoptosis regulator BAX isoform X1 [K02159]
- CASP3 (101539340): caspase-3 [K02187; EC 3.4.22.56]
- 101537037: cytochrome c oxidase subunit 4 isoform 2, mitochondrial [K02263]
- 101546155: uncharacterized protein LOC101546155 [K02263]
- 101551395: cytochrome c oxidase subunit 5A, mitochondrial [K02264]
- 101540298: cytochrome c oxidase subunit 5B, mitochondrial [K02265]
- 101543393: cytochrome c oxidase subunit 6A1, mitochondrial [K02266]
- 101551148: cytochrome c oxidase subunit 6A2, mitochondrial [K02266]
- 101543526: cytochrome c oxidase subunit 6B1 [K02267]
- 101556738: cytochrome c oxidase subunit 6B2 [K02267]
- 101541919: cytochrome c oxidase subunit 7A1, mitochondrial [K02270]
- 101551390: cytochrome c oxidase subunit 7A2, mitochondrial [K02270]
- 101555790: LOW QUALITY PROTEIN: uncharacterized protein LOC101555790 [K02270]
- 101551046: cytochrome c oxidase subunit 7B, mitochondrial [K02271]
- PSMA1 (101554859): proteasome subunit alpha type-1 [K02725; EC 3.4.25.1]
- PSMA2 (101553626): proteasome subunit alpha type-2 [K02726; EC 3.4.25.1]
- PSMA3 (101547823): proteasome subunit alpha type-3 isoform X1 [K02727; EC 3.4.25.1]
- 101552218: proteasome subunit alpha type-3 [K02727; EC 3.4.25.1]
- PSMA4 (101549909): proteasome subunit alpha type-4 isoform X1 [K02728; EC 3.4.25.1]
- PSMA5 (101543171): proteasome subunit alpha type-5 [K02729; EC 3.4.25.1]
- PSMA6 (101545231): proteasome subunit alpha type-6 [K02730; EC 3.4.25.1]
- PSMA8 (101546882): proteasome subunit alpha type-7-like [K02731; EC 3.4.25.1]
- PSMA7 (101550463): proteasome subunit alpha type-7 [K02731; EC 3.4.25.1]
- PSMB1 (101548698): proteasome subunit beta type-1 [K02732; EC 3.4.25.1]
- PSMB2 (101559157): proteasome subunit beta type-2 [K02734; EC 3.4.25.1]
- PSMB3 (101559049): proteasome subunit beta type-3 [K02735; EC 3.4.25.1]
- PSMB4 (101557828): proteasome subunit beta type-4 [K02736; EC 3.4.25.1]
- PSMB5 (101549106): proteasome subunit beta type-5 [K02737; EC 3.4.25.1]
- PSMB6 (101550223): proteasome subunit beta type-6 [K02738; EC 3.4.25.1]
- PSMB7 (101548680): proteasome subunit beta type-7 [K02739; EC 3.4.25.1]
- 101556230: LOW QUALITY PROTEIN: proteasome subunit beta type-7-like [K02739; EC 3.4.25.1]
- POLR2A (101538708): DNA-directed RNA polymerase II subunit RPB1 [K03006; EC 2.7.7.6]
- POLR2J (101546161): DNA-directed RNA polymerase II subunit RPB11-a [K03008]
- POLR2B (101551777): DNA-directed RNA polymerase II subunit RPB2 [K03010; EC 2.7.7.6]
- POLR2C (101542360): DNA-directed RNA polymerase II subunit RPB3 [K03011]
- POLR2D (101542641): DNA-directed RNA polymerase II subunit RPB4 [K03012]
- POLR2E (101556377): DNA-directed RNA polymerases I, II, and III subunit RPABC1 [K03013]
- 101558945: DNA-directed RNA polymerases I, II, and III subunit RPABC1-like [K03013]
- 101542730: DNA-directed RNA polymerases I, II, and III subunit RPABC2-like [K03014]
- POLR2F (101544617): DNA-directed RNA polymerases I, II, and III subunit RPABC2 [K03014]
- POLR2G (101556768): DNA-directed RNA polymerase II subunit RPB7 [K03015]
- POLR2H (101545381): DNA-directed RNA polymerases I, II, and III subunit RPABC3 isoform X1 [K03016]
- POLR2I (101540956): DNA-directed RNA polymerase II subunit RPB9 [K03017]
- PSMD2 (101547474): 26S proteasome regulatory subunit N1 [K03028]
- 101543824: 26S proteasome regulatory subunit N10 [K03029]
- PSMD4 (101556293): 26S proteasome regulatory subunit N10 [K03029]
- PSMD14 (101557432): 26S proteasome non-ATPase regulatory subunit 14 [K03030]
- PSMD8 (101548623): 26S proteasome regulatory subunit N12 [K03031]
- PSMD1 (101547328): 26S proteasome regulatory subunit N2 [K03032]
- PSMD3 (101542042): 26S proteasome regulatory subunit N3 [K03033]
- 105943520: 26S proteasome regulatory subunit N3 [K03033]
- PSMD12 (101543777): 26S proteasome regulatory subunit N5 [K03035]
- PSMD11 (101543649): 26S proteasome regulatory subunit N6 [K03036]
- PSMD6 (101554952): 26S proteasome regulatory subunit N7 [K03037]
- PSMD7 (101544046): 26S proteasome regulatory subunit N8 [K03038]
- PSMD13 (101551006): 26S proteasome regulatory subunit N9 [K03039]
- PSMC2 (101543084): 26S proteasome regulatory subunit T1 [K03061]
- PSMC1 (101553691): 26S proteasome regulatory subunit T2 [K03062]
- PSMC4 (101537420): 26S proteasome regulatory subunit T3 [K03063]
- 101550826: 26S proteasome regulatory subunit T3 [K03063]
- PSMC6 (101538687): 26S proteasome regulatory subunit T4 [K03064]
- PSMC3 (101549230): 26S proteasome regulatory subunit T5 [K03065]
- PSMC5 (101554162): 26S proteasome regulatory subunit T6 [K03066]
- 101559116: 26S proteasome regulatory subunit T6 [K03066]
- TBPL2 (101543961): TATA box-binding protein-like protein 2 [K03120]
- TBP (101548430): TATA-box-binding protein [K03120]
- TBPL1 (101551749): TATA box-binding protein-like protein 1 [K03120]
- TAF4B (101547140): transcription initiation factor TFIID subunit 4B isoform X2 [K03129]
- TAF4 (101549941): transcription initiation factor TFIID subunit 4 [K03129]
- TRAF2 (101550002): TNF receptor-associated factor 2 [K03173; EC 2.3.2.27]
- NDUFS1 (101550285): NADH-ubiquinone oxidoreductase 75 kDa subunit, mitochondrial isoform X1 [K03934; EC 7.1.1.2]
- NDUFS2 (101558708): NADH dehydrogenase [ubiquinone] iron-sulfur protein 2, mitochondrial [K03935; EC 7.1.1.2]
- NDUFS3 (101550024): NADH dehydrogenase [ubiquinone] iron-sulfur protein 3, mitochondrial [K03936; EC 7.1.1.2]
- NDUFS4 (101552276): NADH dehydrogenase [ubiquinone] iron-sulfur protein 4, mitochondrial [K03937]
- NDUFS5 (101551320): NADH dehydrogenase [ubiquinone] iron-sulfur protein 5 [K03938]
- NDUFS6 (101540006): NADH dehydrogenase [ubiquinone] iron-sulfur protein 6, mitochondrial [K03939]
- 101541168: NADH dehydrogenase [ubiquinone] iron-sulfur protein 6, mitochondrial-like [K03939]
- NDUFS7 (101559074): NADH dehydrogenase [ubiquinone] iron-sulfur protein 7, mitochondrial [K03940; EC 7.1.1.2]
- NDUFS8 (101553637): NADH dehydrogenase [ubiquinone] iron-sulfur protein 8, mitochondrial [K03941; EC 7.1.1.2]
- NDUFV1 (101552131): NADH dehydrogenase [ubiquinone] flavoprotein 1, mitochondrial isoform X1 [K03942; EC 7.1.1.2]
- NDUFV2 (101558520): NADH dehydrogenase [ubiquinone] flavoprotein 2, mitochondrial [K03943; EC 7.1.1.2]
- NDUFV3 (101540968): NADH dehydrogenase (ubiquinone) flavoprotein 3 [K03944]
- NDUFA2 (101551755): NADH dehydrogenase [ubiquinone] 1 alpha subcomplex subunit 2 [K03946]
- NDUFA3 (101543334): NADH dehydrogenase [ubiquinone] 1 alpha subcomplex subunit 3 [K03947]
- COXFA4 (101544921): cytochrome c oxidase subunit NDUFA4 [K03948]
- NDUFA5 (101545904): NADH dehydrogenase [ubiquinone] 1 alpha subcomplex subunit 5 isoform X1 [K03949]
- 101554385: NADH dehydrogenase [ubiquinone] 1 alpha subcomplex subunit 5-like isoform X1 [K03949]
- NDUFA6 (101546024): NADH dehydrogenase [ubiquinone] 1 alpha subcomplex subunit 6 [K03950]
- 105943548: NADH dehydrogenase [ubiquinone] 1 alpha subcomplex subunit 6-like [K03950]
- NDUFA7 (101553539): LOW QUALITY PROTEIN: NADH dehydrogenase [ubiquinone] 1 alpha subcomplex subunit 7 [K03951]
- NDUFA8 (101550865): NADH dehydrogenase [ubiquinone] 1 alpha subcomplex subunit 8 [K03952]
- NDUFA9 (101542674): NADH dehydrogenase [ubiquinone] 1 alpha subcomplex subunit 9, mitochondrial [K03953]
- NDUFA10 (101544570): NADH dehydrogenase [ubiquinone] 1 alpha subcomplex subunit 10, mitochondrial [K03954]
- NDUFAB1 (101552611): acyl carrier protein, mitochondrial [K03955]
- NDUFA11 (101547468): NADH dehydrogenase [ubiquinone] 1 alpha subcomplex subunit 11-like [K03956]
- NDUFA11 (101549676): NADH dehydrogenase [ubiquinone] 1 alpha subcomplex subunit 11 [K03956]
- NDUFB1 (101548133): NADH dehydrogenase [ubiquinone] 1 beta subcomplex subunit 1 [K03957]
- NDUFB2 (101550944): NADH dehydrogenase [ubiquinone] 1 beta subcomplex subunit 2, mitochondrial [K03958]
- NDUFB3 (101542801): NADH dehydrogenase [ubiquinone] 1 beta subcomplex subunit 3 [K03959]
- NDUFB4 (101558498): NADH dehydrogenase [ubiquinone] 1 beta subcomplex subunit 4 [K03960]
- 101537479: LOW QUALITY PROTEIN: NADH dehydrogenase [ubiquinone] 1 beta subcomplex subunit 5, mitochondrial-like [K03961]
- NDUFB5 (101550923): NADH dehydrogenase [ubiquinone] 1 beta subcomplex subunit 5, mitochondrial [K03961]
- NDUFB6 (101542269): NADH dehydrogenase [ubiquinone] 1 beta subcomplex subunit 6 isoform X1 [K03962]
- NDUFB7 (101542877): NADH dehydrogenase [ubiquinone] 1 beta subcomplex subunit 7 [K03963]
- NDUFB8 (101544724): NADH dehydrogenase [ubiquinone] 1 beta subcomplex subunit 8, mitochondrial [K03964]
- NDUFB9 (101556879): NADH dehydrogenase [ubiquinone] 1 beta subcomplex subunit 9 [K03965]
- NDUFB10 (101544144): NADH dehydrogenase [ubiquinone] 1 beta subcomplex subunit 10 [K03966]
- NDUFC1 (101552172): NADH dehydrogenase [ubiquinone] 1 subunit C1, mitochondrial [K03967]
- NDUFC2 (101538589): NADH dehydrogenase [ubiquinone] 1 subunit C2 [K03968]
- BDNF (101553155): LOW QUALITY PROTEIN: brain-derived neurotrophic factor [K04355]
- CASP8 (101543078): caspase-8 [K04398; EC 3.4.22.61]
- CASP9 (101537803): caspase-9 [K04399; EC 3.4.22.62]
- MAP3K10 (101549242): mitogen-activated protein kinase kinase kinase 10 [K04418; EC 2.7.11.25]
- MAP3K5 (101547499): mitogen-activated protein kinase kinase kinase 5 [K04426; EC 2.7.11.25]
- MAP2K7 (101554595): dual specificity mitogen-activated protein kinase kinase 7 isoform X1 [K04431; EC 2.7.12.2]
- MAPK10 (101538553): mitogen-activated protein kinase 10 isoform X1 [K04440; EC 2.7.11.24]
- MAPK8 (101556063): mitogen-activated protein kinase 8 isoform X1 [K04440; EC 2.7.11.24]
- MAPK9 (101556557): mitogen-activated protein kinase 9 isoform X1 [K04440; EC 2.7.11.24]
- TP53 (101558045): cellular tumor antigen p53 isoform X1 [K04451]
- EP300 (101542504): histone acetyltransferase p300 [K04498; EC 2.3.1.48]
- CREBBP (101558222): CREB-binding protein [K04498; EC 2.3.1.48]
- HTT (101554954): huntingtin [K04533]
- HIP1 (101552143): huntingtin-interacting protein 1 [K04559]
- STX1A (101543347): syntaxin-1A [K04560]
- SOD2 (101537605): superoxide dismutase [Mn], mitochondrial [K04564; EC 1.15.1.1]
- SOD1 (101540260): superoxide dismutase [Cu-Zn] [K04565; EC 1.15.1.1]
- GRM5 (101558999): metabotropic glutamate receptor 5 isoform X1 [K04604]
- GNAQ (101557809): guanine nucleotide-binding protein G(q) subunit alpha [K04634]
- IFT57 (101553150): intraflagellar transport protein 57 [K04638]
- CLTA (101553825): clathrin light chain A isoform X1 [K04644]
- CLTB (101541789): clathrin light chain B [K04645]
- CLTCL1 (101551212): clathrin heavy chain 2 isoform X1 [K04646]
- CLTC (101555803): clathrin heavy chain 1 isoform X1 [K04646]
- DCTN1 (101543316): dynactin subunit 1 isoform X1 [K04648]
- SP1 (101550205): transcription factor Sp1 isoform X1 [K04684]
- CACNA1B (101553272): voltage-dependent N-type calcium channel subunit alpha-1B [K04849]
- ITPR1 (101556467): inositol 1,4,5-trisphosphate receptor type 1 isoform X1 [K04958]
- KCNJ10 (101540664): potassium inwardly-rectifying channel subfamily J member 10 [K05003]
- GRIA1 (101553613): glutamate receptor 1 [K05197]
- GRIA2 (101537905): glutamate receptor 2 isoform X1 [K05198]
- GRIA3 (101548384): glutamate receptor 3 isoform X1 [K05199]
- GRIA4 (101543100): glutamate receptor 4 isoform X1 [K05200]
- GRIN1 (101558347): glutamate receptor ionotropic, NMDA 1 [K05208]
- GRIN2B (101542767): glutamate receptor ionotropic, NMDA 2B [K05210]
- SLC1A2 (101541956): excitatory amino acid transporter 2 [K05613]
- SLC1A3 (101553671): excitatory amino acid transporter 1 [K05614]
- TGM2 (101549559): transglutaminase 2 [K05625; EC 2.3.2.13]
- PLCB4 (101546811): 1-phosphatidylinositol 4,5-bisphosphate phosphodiesterase beta-4 isoform X1 [K05858; EC 3.1.4.11]
- PLCB1 (101547690): 1-phosphatidylinositol 4,5-bisphosphate phosphodiesterase beta-1 isoform X1 [K05858; EC 3.1.4.11]
- PLCB2 (101551223): 1-phosphatidylinositol 4,5-bisphosphate phosphodiesterase beta-2 [K05858; EC 3.1.4.11]
- PLCB3 (101559179): 1-phosphatidylinositol 4,5-bisphosphate phosphodiesterase beta-3 [K05858; EC 3.1.4.11]
- VDAC1 (101557440): voltage-dependent anion-selective channel protein 1 [K05862]
- SLC25A4 (101538265): ADP/ATP translocase 1 [K05863]
- SLC25A6 (101543714): solute carrier family 25 (mitochondrial adenine nucleotide translocator), member 4/5/6/31 [K05863]
- SLC25A5 (101553449): ADP/ATP translocase 2 [K05863]
- SLC25A31 (101554026): ADP/ATP translocase 4 [K05863]
- CREB1 (101552417): cyclic AMP-responsive element-binding protein 1 isoform X1 [K05870]
- 101538240: histone deacetylase 1/2 [K06067; EC 3.5.1.98]
- HDAC2 (101538340): histone deacetylase 2 [K06067; EC 3.5.1.98]
- HDAC1 (101555781): histone deacetylase 1 [K06067; EC 3.5.1.98]
- ADRM1 (101540957): 26S proteasome regulatory subunit N13 [K06691]
- PSMD9 (101555120): 26S proteasome regulatory subunit N4 [K06693]
- PPARGC1A (101537912): peroxisome proliferator-activated receptor gamma coactivator 1-alpha isoform X1 [K07202]
- MTOR (101554656): LOW QUALITY PROTEIN: serine/threonine-protein kinase mTOR [K07203; EC 2.7.11.1]
- TUBAL3 (101544771): tubulin alpha chain-like 3 [K07374]
- 101548554: tubulin alpha-8 chain-like [K07374]
- 101548571: tubulin alpha-3 chain-like [K07374]
- TUBA3E (101548830): tubulin alpha-3E chain isoform X2 [K07374]
- 101550396: tubulin alpha-1A chain-like [K07374]
- TUBA8 (101551513): tubulin alpha-8 chain [K07374]
- TUBA4A (101551689): tubulin alpha-4A chain [K07374]
- 101552730: tubulin alpha-1C chain-like [K07374]
- TUBA1C (101554508): tubulin alpha-1C chain [K07374]
- TUBA1B (101554774): tubulin alpha-1B chain isoform X2 [K07374]
- 105942847: LOW QUALITY PROTEIN: uncharacterized protein LOC105942847 [K07374]
- TUBB2B (101537945): tubulin beta-2B chain isoform X1 [K07375]
- TUBB6 (101538830): tubulin beta-6 chain [K07375]
- 101541131: tubulin beta chain-like isoform X1 [K07375]
- TUBB1 (101546764): tubulin beta-1 chain [K07375]
- TUBB3 (101547010): tubulin beta-3 chain isoform X3 [K07375]
- TUBB4A (101547729): tubulin beta-4A chain isoform X2 [K07375]
- TUBB4B (101548768): tubulin beta chain isoform X1 [K07375]
- 101551364: tubulin beta chain [K07375]
- ULK2 (101538230): serine/threonine-protein kinase ULK2 [K08269; EC 2.7.11.1]
- ATG13 (101545799): autophagy-related protein 13 isoform X1 [K08331]
- PIK3R4 (101543009): phosphoinositide 3-kinase regulatory subunit 4 [K08333; EC 2.7.11.1]
- BECN2 (101556389): beclin-2 [K08334]
- BECN1 (101557880): beclin-1 [K08334]
- PPARG (101544894): peroxisome proliferator-activated receptor gamma isoform X1 [K08530]
- 101538879: cytochrome c [K08738]
- 101543860: cytochrome c [K08738]
- 101549686: cytochrome c [K08738]
- 101558408: cytochrome c [K08738]
- UCP1 (101550584): solute carrier family 25 (mitochondrial uncoupling protein), member 7 [K08769]
- ERN1 (101546144): serine/threonine-protein kinase/endoribonuclease IRE1 [K08852; EC 2.7.11.1, 3.1.26.-]
- CREB5 (101554016): cyclic AMP-responsive element-binding protein 5 [K09047]
- CREB3L3 (101538215): cyclic AMP-responsive element-binding protein 3-like protein 3 [K09048]
- CREB3L1 (101542980): cyclic AMP-responsive element-binding protein 3-like protein 1 [K09048]
- CREB3 (101543170): LOW QUALITY PROTEIN: cyclic AMP-responsive element-binding protein 3 [K09048]
- CREB3L4 (101553377): cyclic AMP-responsive element-binding protein 3-like protein 4 [K09048]
- CREB3L2 (101554214): cyclic AMP-responsive element-binding protein 3-like protein 2 [K09048]
- REST (101551510): RE1-silencing transcription factor [K09222]
- PPIF (101538826): peptidyl-prolyl cis-trans isomerase F, mitochondrial [K09565; EC 5.2.1.8]
- BBC3 (101554035): bcl-2-binding component 3 [K10132]
- KIF5C (101539289): kinesin heavy chain isoform 5C [K10396; EC 5.6.1.3]
- KIF5B (101552000): kinesin-1 heavy chain isoform X2 [K10396; EC 5.6.1.3]
- KIF5A (101556227): kinesin heavy chain isoform 5A [K10396; EC 5.6.1.3]
- KLC3 (101539328): kinesin light chain 3 [K10407]
- KLC1 (101541325): kinesin light chain 1 [K10407]
- KLC4 (101545134): kinesin light chain 4 isoform X1 [K10407]
- KLC2 (101547360): kinesin light chain 2 [K10407]
- DNAH7 (101536811): dynein heavy chain 7, axonemal [K10408]
- DNAH10 (101538811): dynein heavy chain 10, axonemal [K10408]
- DNAH17 (101540004): dynein heavy chain 17, axonemal [K10408]
- DNAH2 (101540719): dynein heavy chain 2, axonemal [K10408]
- DNAH14 (101543639): LOW QUALITY PROTEIN: dynein heavy chain 14, axonemal [K10408]
- DNAH11 (101545471): dynein heavy chain 11, axonemal [K10408]
- DNAH6 (101546217): dynein heavy chain 6, axonemal [K10408]
- DNAH12 (101546656): dynein heavy chain 12, axonemal [K10408]
- DNAH3 (101548110): LOW QUALITY PROTEIN: dynein heavy chain 3, axonemal [K10408]
- DNAH8 (101548533): dynein heavy chain 8, axonemal [K10408]
- DNAH9 (101550927): dynein heavy chain 9, axonemal [K10408]
- DNAH1 (101551411): dynein heavy chain 1, axonemal [K10408]
- DNAH5 (101554918): dynein heavy chain 5, axonemal [K10408]
- DNAI1 (101538143): dynein intermediate chain 1, axonemal [K10409]
- DNALI1 (101554762): axonemal dynein light intermediate polypeptide 1 [K10410]
- DNAL1 (101540400): dynein light chain 1, axonemal [K10411]
- DNAL4 (101537560): dynein light chain 4, axonemal [K10412]
- DCTN2 (101556587): dynactin subunit 2 isoform X1 [K10424]
- DCTN3 (101546242): dynactin subunit 3 isoform X1 [K10425]
- DCTN4 (101547107): dynactin subunit 4 isoform X1 [K10426]
- DCTN5 (101547132): dynactin subunit 5 [K10427]
- DCTN6 (101551025): dynactin subunit 6 [K10428]
- DNAI2 (101556503): dynein intermediate chain 2, axonemal [K11143]
- NDUFB11 (101546564): NADH dehydrogenase [ubiquinone] 1 beta subcomplex subunit 11, mitochondrial [K11351]
- NDUFA12 (101546611): NADH dehydrogenase [ubiquinone] 1 alpha subcomplex subunit 12 [K11352]
- NDUFA13 (101558634): LOW QUALITY PROTEIN: NADH dehydrogenase [ubiquinone] 1 alpha subcomplex subunit 13 [K11353]
- SIN3A (101545683): paired amphipathic helix protein Sin3a [K11644]
- AP2A1 (101548080): AP-2 complex subunit alpha-1 isoform X1 [K11824]
- AP2A2 (101548732): AP-2 complex subunit alpha-2 [K11824]
- AP2B1 (101545746): AP-2 complex subunit beta [K11825]
- AP2M1 (101549344): AP-2 complex subunit mu isoform X1 [K11826]
- AP2S1 (101555109): AP-2 complex subunit sigma [K11827]
- DLG4 (101544407): disks large homolog 4 isoform X2 [K11828]
- RCOR1 (101551727): REST corepressor 1 [K11829]
- TFAM (101555269): transcription factor A, mitochondrial [K11830]
- NRF1 (101539770): nuclear respiratory factor 1 [K11831]
- VDAC2 (101553627): voltage-dependent anion-selective channel protein 2 isoform X1 [K15040]
- VDAC3 (101539505): voltage-dependent anion-selective channel protein 3 isoform X1 [K15041]
- ACTR1B (101540037): beta-centractin [K16575]
- ACTR1A (101558361): alpha-centractin [K16575]
- ACTR10 (101547546): actin-related protein 10 [K16576]
- RB1CC1 (101542912): RB1-inducible coiled-coil protein 1 isoform X1 [K17589]
- ATG14 (101543712): beclin 1-associated autophagy-related key regulator [K17889]
- ATG2B (101540253): autophagy-related protein 2 homolog B [K17906]
- ATG2A (101555051): autophagy-related protein 2 homolog A [K17906]
- 101536838: WD repeat domain phosphoinositide-interacting protein 2-like [K17908]
- WIPI2 (101538208): WD repeat domain phosphoinositide-interacting protein 2 [K17908]
- AMBRA1 (101544558): activating molecule in BECN1-regulated autophagy protein 1 isoform X1 [K17985]
- ATG101 (101542100): autophagy-related protein 101 [K19730]
- NRBF2 (101539186): nuclear receptor-binding factor 2 isoform X1 [K21246]
- ULK1 (101550164): serine/threonine-protein kinase ULK1 [K21357; EC 2.7.11.1]
